A KEGG organism pathway
Organism: Achromobacter pestifer (Prokaryotes > Bacteria > Betaproteobacteria > Achromobacter)
The steps and any description are KEGG's general ones. This genome's genes are matched to them by orthology.

Reactions:
1-Acyl-sn-glycerol 3-phosphate => Phosphatidate. Phosphatidate + CoA <=> 1-Acyl-sn-glycerol 3-phosphate + Acyl-CoA (R02241, EC 2.3.1.51). Catalysed by 1-acyl-sn-glycerol-3-phosphate acyltransferase: FOC84_07980, FOC84_09480.
Glycerol => sn-Glycerol 3-phosphate. ATP + Glycerol <=> ADP + sn-Glycerol 3-phosphate (R00847, EC 2.7.1.30). Catalysed by glycerol kinase: glpK (FOC84_15765).
Acyl phosphate + sn-Glycerol 3-phosphate => 1-Acyl-sn-glycerol 3-phosphate. Acyl phosphate + sn-Glycerol 3-phosphate <=> 1-Acyl-sn-glycerol 3-phosphate + Orthophosphate (R12241, EC 2.3.1.275). Catalysed by acyl phosphate:glycerol-3-phosphate acyltransferase: plsY (FOC84_28350).
1,2-Diacyl-sn-glycerol => Phosphatidate. ATP + 1,2-Diacyl-sn-glycerol <=> ADP + Phosphatidate (R02240, EC 2.7.1.107). Catalysed by diacylglycerol kinase (ATP): FOC84_18125.
1,2-Diacyl-sn-glycerol => 1,2-Diacyl-3-alpha-D-glucosyl-sn-glycerol. UDP-glucose + 1,2-Diacyl-sn-glycerol <=> UDP + 1,2-Diacyl-3-alpha-D-glucosyl-sn-glycerol (R10850, EC 2.4.1.337). Catalysed by 1,2-diacylglycerol 3-alpha-glucosyltransferase/glucuronosyltransferase: FOC84_14045.
Glycerol <=> Glycerone. Glycerol + NAD+ <=> Glycerone + NADH + H+ (R01034, EC 1.1.1.6). Catalysed by glycerol dehydrogenase: FOC84_21635.
D-Glyceraldehyde <=> D-Glycerate. D-Glyceraldehyde + NAD+ + H2O <=> D-Glycerate + NADH + H+ (R01752, EC 1.2.1.3). Catalysed by aldehyde dehydrogenase (NAD+): FOC84_32720.
D-Glycerate => 2-Phospho-D-glycerate. D-Glycerate + ATP <=> 2-Phospho-D-glycerate + ADP (R08572, EC 2.7.1.165). Catalysed by glycerate 2-kinase: FOC84_08020.
Acyl-[acyl-carrier protein] => Acyl phosphate. Acyl-[acyl-carrier protein] + Orthophosphate <=> Acyl phosphate + Acyl-carrier protein (R12240, EC 2.3.1.274). Catalysed by phosphate acyltransferase: plsX (FOC84_04865).

This pathway is Glycerolipid metabolism - Achromobacter pestifer.
KEGG pathway apes00561
Class: Metabolism > Lipid metabolism
